FAD biosynthesis in Anas zonorhyncha

Class: Cofactor biosynthesis. Proteins placed by automatic annotation (unreviewed entries).

Sub-pathway: FAD from FMN
Step 1 of 1: FAD synthase (EC 2.7.7.2). Genes: ENSAZOG00000018691.1 (A0A8C0A0K3)
  FMN + ATP + H(+) = FAD + diphosphate [RHEA:17237]
